Peptidoglycan biosynthesis in Enemella dayhoffiae

Class: Cell wall biogenesis. Proteins placed by automatic annotation (unreviewed entries).

Member: D-alanine--D-alanine ligase (EC 6.3.2.4). Genes: ddl (CGZ93_09085, A0A255H399)
  2 D-alanine + ATP = D-alanyl-D-alanine + ADP + phosphate + H(+) [RHEA:11224]
Member: UDP-N-acetylmuramate dehydrogenase (EC 1.3.1.98). Genes: murB (CGZ93_15585, A0A255GUY6)
  UDP-N-acetyl-alpha-D-muramate + NADP(+) = UDP-N-acetyl-3-O-(1-carboxyvinyl)-alpha-D-glucosamine + NADPH + H(+) [RHEA:12248]
Member: glutamate racemase (EC 5.1.1.3). Genes: murI (CGZ93_11540, A0A255H2K6)
  L-glutamate = D-glutamate [RHEA:12813]
Member: UDP-N-acetylmuramoyl-L-alanine--D-glutamate ligase (EC 6.3.2.9). Genes: murD (CGZ93_02900, A0A255HAG8)
  UDP-N-acetyl-alpha-D-muramoyl-L-alanine + D-glutamate + ATP = UDP-N-acetyl-alpha-D-muramoyl-L-alanyl-D-glutamate + ADP + phosphate + H(+) [RHEA:16429]
Member: UDP-N-acetylmuramate--L-alanine ligase (EC 6.3.2.8). Genes: murC (CGZ93_02915, A0A255HAM6)
  UDP-N-acetyl-alpha-D-muramate + L-alanine + ATP = UDP-N-acetyl-alpha-D-muramoyl-L-alanine + ADP + phosphate + H(+) [RHEA:23372]
Member: UDP-N-acetylmuramoyl-L-alanyl-D-glutamate--2,6-diaminopimelate ligase (EC 6.3.2.13). Genes: murE (CGZ93_02885, A0A255HAH4)
  UDP-N-acetyl-alpha-D-muramoyl-L-alanyl-D-glutamate + meso-2,6-diaminopimelate + ATP = UDP-N-acetyl-alpha-D-muramoyl-L-alanyl-gamma-D-glutamyl-meso-2,6-diaminopimelate + ADP + phosphate + H(+) [RHEA:23676]
Member: UDP-N-acetylmuramoyl-tripeptide--D-alanyl-D-alanine ligase (EC 6.3.2.10). Genes: murF (CGZ93_02890, A0A255HA46)
  D-alanyl-D-alanine + UDP-N-acetyl-alpha-D-muramoyl-L-alanyl-gamma-D-glutamyl-meso-2,6-diaminopimelate + ATP = UDP-N-acetyl-alpha-D-muramoyl-L-alanyl-gamma-D-glutamyl-meso-2,6-diaminopimeloyl-D-alanyl-D-alanine + ADP + phosphate + H(+) [RHEA:28374]
Member: phospho-N-acetylmuramoyl-pentapeptide-transferase (EC 2.7.8.13). Genes: mraY (CGZ93_02895, A0A255HA26)
  UDP-N-acetyl-alpha-D-muramoyl-L-alanyl-gamma-D-glutamyl-meso-2,6-diaminopimeloyl-D-alanyl-D-alanine + di-trans,octa-cis-undecaprenyl phosphate = di-trans,octa-cis-undecaprenyl diphospho-N-acetyl-alpha-D-muramoyl-L-alanyl-D-glutamyl-meso-2,6-diaminopimeloyl-D-alanyl-D-alanine + UMP [RHEA:28386]
Member: undecaprenyldiphospho-muramoylpentapeptide beta-N-acetylglucosaminyltransferase (EC 2.4.1.227). Genes: murG (CGZ93_02910, A0A255HCH2)
  di-trans,octa-cis-undecaprenyl diphospho-N-acetyl-alpha-D-muramoyl-L-alanyl-D-glutamyl-meso-2,6-diaminopimeloyl-D-alanyl-D-alanine + UDP-N-acetyl-alpha-D-glucosamine = di-trans,octa-cis-undecaprenyl diphospho-[N-acetyl-alpha-D-glucosaminyl-(1->4)]-N-acetyl-alpha-D-muramoyl-L-alanyl-D-glutamyl-meso-2,6-diaminopimeloyl-D-alanyl-D-alanine + UDP + H(+) [RHEA:31227]
Member: lipid II isoglutaminyl synthase (glutamine-hydrolyzing) (EC 6.3.5.13); glutaminase (EC 3.5.1.2). Genes: gatD (CGZ93_11625, A0A255H2L0)
  beta-D-GlcNAc-(1->4)-Mur2Ac(oyl-L-Ala-gamma-D-Glu-L-Lys-D-Ala-D-Ala)-di-trans,octa-cis-undecaprenyl diphosphate + L-glutamine + ATP + H2O = beta-D-GlcNAc-(1->4)-Mur2Ac(oyl-L-Ala-D-isoglutaminyl-L-Lys-D-Ala-D-Ala)-di-trans,octa-cis-undecaprenyl diphosphate + L-glutamate + ADP + phosphate + H(+) [RHEA:57928]
  L-glutamine + H2O = L-glutamate + NH4(+) [RHEA:15889]
Member: lipid II isoglutaminyl synthase (glutamine-hydrolyzing) (EC 6.3.5.13). Genes: murT (CGZ93_11630, A0A255GYW2)
  beta-D-GlcNAc-(1->4)-Mur2Ac(oyl-L-Ala-gamma-D-Glu-L-Lys-D-Ala-D-Ala)-di-trans,octa-cis-undecaprenyl diphosphate + L-glutamine + ATP + H2O = beta-D-GlcNAc-(1->4)-Mur2Ac(oyl-L-Ala-D-isoglutaminyl-L-Lys-D-Ala-D-Ala)-di-trans,octa-cis-undecaprenyl diphosphate + L-glutamate + ADP + phosphate + H(+) [RHEA:57928]
  beta-D-GlcNAc-(1->4)-Mur2Ac(oyl-L-Ala-gamma-D-O-P-Glu-L-Lys-D-Ala-D-Ala)-di-trans,octa-cis-undecaprenyl diphosphate + NH4(+) = beta-D-GlcNAc-(1->4)-Mur2Ac(oyl-L-Ala-D-isoglutaminyl-L-Lys-D-Ala-D-Ala)-di-trans,octa-cis-undecaprenyl diphosphate + phosphate + H(+) [RHEA:57932]
  beta-D-GlcNAc-(1->4)-Mur2Ac(oyl-L-Ala-gamma-D-Glu-L-Lys-D-Ala-D-Ala)-di-trans,octa-cis-undecaprenyl diphosphate + ATP = beta-D-GlcNAc-(1->4)-Mur2Ac(oyl-L-Ala-gamma-D-O-P-Glu-L-Lys-D-Ala-D-Ala)-di-trans,octa-cis-undecaprenyl diphosphate + ADP [RHEA:59488]
Other members. Genes: CGZ93_12425 (A0A255GZF3), CGZ93_10220 (A0A255H2D4), CGZ93_07275 (A0A255H6K1), CGZ93_03250 (A0A255HAD4)
